7,8-dihydroneopterin triphosphate biosynthesis in Sphingomonas changbaiensis NBRC 104936

Class: Cofactor biosynthesis. Proteins placed by automatic annotation (unreviewed entries).

Sub-pathway: 7,8-dihydroneopterin triphosphate from GTP
Step 1 of 1: GTP cyclohydrolase I (EC 3.5.4.16). Genes: folE (SCH01S_23_00360, A0A0E9MNB8)
  GTP + H2O = 7,8-dihydroneopterin 3'-triphosphate + formate + H(+) [RHEA:17473]
